UDP-α-D-glucose biosynthesis I

Organism: Zea mays CML277
Source: MaizeGDB_E2P2_CML277 E2P2 pathway table (computationally predicted pathway/genome database)

Reactions in order:
1. D-glucopyranose 6-phosphate <=> α-D-glucopyranose 1-phosphate (EC 5.4.2.2; PHOSPHOGLUCMUT-RXN)
   enzyme: phosphoglucomutase (alpha-D-glucose-1,6-bisphosphate-dependent), encoded by Zm00024ab055950, Zm00024ab162530, Zm00024ab219860, Zm00024ab279670, Zm00024ab312500, Zm00024ab315250
2. α-D-glucopyranose 1-phosphate + UTP + H+ <=> UDP-α-D-glucose + diphosphate (EC 2.7.7.64, 2.7.7.9; GLUC1PURIDYLTRANS-RXN)
   enzyme: UTP-monosaccharide-1-phosphate uridylyltransferase, encoded by Zm00024ab219370, Zm00024ab230180, Zm00024ab241270, Zm00024ab277820, Zm00024ab290810, Zm00024ab383410, Zm00024ab452350

Genes (13): Zm00024ab055950, Zm00024ab162530, Zm00024ab219860, Zm00024ab279670, Zm00024ab312500, Zm00024ab315250, Zm00024ab219370, Zm00024ab230180, Zm00024ab241270, Zm00024ab277820, Zm00024ab290810, Zm00024ab383410, Zm00024ab452350

Identifier: PWY-7343
Synonyms: UDP-D-glucose biosynthesis
Pathway class: UDP-sugar Biosynthesis
Part of: sucrose biosynthesis I (from photosynthesis)
Evidence in the reference record: experimental

Summary (from the reference record of this pathway):
D-glucose is an extremely abundant monosaccharide that is used as an energy source in most organisms, from bacteria to humans. In humans D-glucose is the key source of energy, through aerobic respiration, but other organisms can also metabolize glucose by anaerobic respiration and fermentation. D-Glucose is also used as a precursor for the synthesis of several important substances, such as cellulose and chitin. Many organisms store glucose as an energy and carbon reserve in the form of polymers such as starch and glycogen. In addition, D-glucose is often added onto certain proteins and lipids through glycosylation, which is often critical for their functioning. The form of D-glucose used in biosynthesis is the activated sugar-nucleotide form, and usually the UDP-derived form UDP-α-D-glucose. This common activated form of glucose participates in a variety of enzymatic reactions in the cell, including the synthesis of many polysaccharaides (such as glycogen, starch, laminarin and cellulose), disaccharides (such as sucrose and α,α-trehalose) and a very large number of β-glucosides. It is also the starting molecule for the synthesis of many modified sugars that participate in the synthesis of surface polysaccharides such as the O-antigens of Gram-negative bacteria and the S-layer of Gram-positive bacteria (see superpathway of UDP-glucose-derived O-antigen building blocks biosynthesis). UDP-α-D-glucose can be converted by the enzyme EC 5.1.3.2, UDP-glucose 4-epimerase into UDP-α-D-galactose, which is a precursor for many polysaccharides on its own. It has been suggested that UDP-D-glucose can also act as an extracellular signaling molecule [PMID 12695547].
